A KEGG organism pathway
Organism: Lysobacter gummosus (Prokaryotes > Bacteria > other Gammaproteobacteria > Lysobacter)
Derived from the reference map by orthology, which does not show that the pathway is active here.

Reactions
  1D-myo-Inositol 3-phosphate => myo-Inositol. 1D-myo-Inositol 3-phosphate + H2O <=> myo-Inositol + Orthophosphate (R01187, EC 3.1.3.25). Catalysed by myo-inositol-1(or 4)-monophosphatase: LG3211_3445.
  1-Phosphatidyl-D-myo-inositol => Inositol 1-phosphate. 1-Phosphatidyl-D-myo-inositol + H2O <=> Inositol 1-phosphate + 1,2-Diacyl-sn-glycerol (R03332, EC 3.1.4.3). Catalysed by phospholipase C: LG3211_1573, LG3211_1969.
  Inositol 1-phosphate => myo-Inositol. Inositol 1-phosphate + H2O <=> myo-Inositol + Orthophosphate (R01185, EC 3.1.3.25). Catalysed by myo-inositol-1(or 4)-monophosphatase: LG3211_3445.
  myo-Inositol <=> 2,4,6/3,5-Pentahydroxycyclohexanone. myo-Inositol + NAD+ <=> 2,4,6/3,5-Pentahydroxycyclohexanone + NADH + H+ (R01183, EC 1.1.1.18). Catalysed by myo-inositol 2-dehydrogenase / D-chiro-inositol 1-dehydrogenase: LG3211_2591.
  3-Oxopropanoate => Acetyl-CoA. 3-Oxopropanoate + CoA + NAD+ <=> Acetyl-CoA + CO2 + NADH + H+ (R00705, EC 1.2.1.18, 1.2.1.27). Catalysed by malonate-semialdehyde dehydrogenase (acetylating) / methylmalonate-semialdehyde dehydrogenase: mmsA (LG3211_2265).
  3-Oxopropanoate => Acetyl-CoA. 3-Oxopropanoate + CoA + NADP+ <=> Acetyl-CoA + CO2 + NADPH + H+ (R00706, EC 1.2.1.18). Catalysed by malonate-semialdehyde dehydrogenase (acetylating) / methylmalonate-semialdehyde dehydrogenase: mmsA.
  Glycerone phosphate => D-Glyceraldehyde 3-phosphate. D-Glyceraldehyde 3-phosphate <=> Glycerone phosphate (R01015, EC 5.3.1.1). Catalysed by triosephosphate isomerase (TIM): tpiA (LG3211_2196).
  myo-Inositol 4-phosphate => myo-Inositol. myo-Inositol 4-phosphate + H2O <=> myo-Inositol + Orthophosphate (R01186, EC 3.1.3.25). Catalysed by myo-inositol-1(or 4)-monophosphatase: LG3211_3445.
  Phytic acid => D-myo-Inositol 1,2,4,5,6-pentakisphosphate. Phytic acid + H2O <=> D-myo-Inositol 1,2,4,5,6-pentakisphosphate + Orthophosphate (R03371, EC 3.1.3.8). Catalysed by 3-phytase: LG3211_1144, LG3211_5033.
  1D-chiro-Inositol <=> 1-Keto-D-chiro-inositol. 1D-chiro-Inositol + NAD+ <=> 1-Keto-D-chiro-inositol + NADH + H+ (R09951, EC 1.1.1.369). Catalysed by myo-inositol 2-dehydrogenase / D-chiro-inositol 1-dehydrogenase: LG3211_2591.

Name of this pathway: Inositol phosphate metabolism - Lysobacter gummosus
KEGG pathway lgu00562
Class: Metabolism > Carbohydrate metabolism
